# Folate biosynthesis - Staphylococcus devriesei
KEGG pathway sdev00790
Organism: Staphylococcus devriesei (Prokaryotes > Bacteria > Bacilli > Staphylococcus)
Genes are placed on KEGG's reference pathway by orthology. The organism may not use every step.
Class: Metabolism > Metabolism of cofactors and vitamins

Tetrahydrofolate biosynthesis, GTP => THF (module M00126, complete in this genome):
Step 1: GTP => Formamidopyrimidine nucleoside triphosphate. GTP + H2O <=> Formamidopyrimidine nucleoside triphosphate (R00428, EC 3.5.4.16). Catalysed by GTP cyclohydrolase IB: folE2 (Q2T90_08130).
Step 2: Formamidopyrimidine nucleoside triphosphate => 2,5-Diaminopyrimidine nucleoside triphosphate. Formamidopyrimidine nucleoside triphosphate + H2O <=> 2,5-Diaminopyrimidine nucleoside triphosphate + Formate (R05046, EC 3.5.4.16). Catalysed by GTP cyclohydrolase IB: folE2.
Step 3: 2,5-Diaminopyrimidine nucleoside triphosphate <=> 2,5-Diamino-6-(5'-triphosphoryl-3',4'-trihydroxy-2'-oxopentyl)-amino-4-oxopyrimidine (R05048, EC 3.5.4.16). Catalysed by GTP cyclohydrolase IB: folE2.
Step 4: 2,5-Diamino-6-(5'-triphosphoryl-3',4'-trihydroxy-2'-oxopentyl)-amino-4-oxopyrimidine => 7,8-Dihydroneopterin 3'-triphosphate. 7,8-Dihydroneopterin 3'-triphosphate + H2O <=> 2,5-Diamino-6-(5'-triphosphoryl-3',4'-trihydroxy-2'-oxopentyl)-amino-4-oxopyrimidine (R04639, EC 3.5.4.16). Catalysed by GTP cyclohydrolase IB: folE2.
Step 5: 7,8-Dihydroneopterin 3'-triphosphate => Dihydroneopterin phosphate. Reaction R04638. No gene is listed for this step.
Step 6: Dihydroneopterin phosphate => 7,8-Dihydroneopterin. Reaction R04621. No gene is listed for this step.
- Alternative to steps 5-6: 7,8-Dihydroneopterin 3'-triphosphate => 7,8-Dihydroneopterin. 7,8-Dihydroneopterin 3'-triphosphate + 3 H2O <=> 7,8-Dihydroneopterin + 3 Orthophosphate (R04620, EC 3.1.3.1). Catalysed by alkaline phosphatase: Q2T90_05550.
Step 7: 7,8-Dihydroneopterin => 6-(Hydroxymethyl)-7,8-dihydropterin. 7,8-Dihydroneopterin <=> Glycolaldehyde + 6-(Hydroxymethyl)-7,8-dihydropterin (R03504, EC 4.1.2.25). Catalysed by 7,8-dihydroneopterin aldolase/epimerase/oxygenase: folB (Q2T90_07730).
Step 8: 6-(Hydroxymethyl)-7,8-dihydropterin => 6-Hydroxymethyl-7,8-dihydropterin diphosphate. ATP + 6-(Hydroxymethyl)-7,8-dihydropterin <=> AMP + 6-Hydroxymethyl-7,8-dihydropterin diphosphate (R03503, EC 2.7.6.3). Catalysed by 2-amino-4-hydroxy-6-hydroxymethyldihydropteridine diphosphokinase: folK (Q2T90_07735).
Step 9: From the product of step 7: 6-(Hydroxymethyl)-7,8-dihydropterin => Dihydropteroate. 6-(Hydroxymethyl)-7,8-dihydropterin + 4-Aminobenzoate <=> Dihydropteroate + H2O (R03066, EC 2.5.1.15). Catalysed by dihydropteroate synthase: folP (Q2T90_07725).
Step 10: From the product of step 8: 6-Hydroxymethyl-7,8-dihydropterin diphosphate => Dihydropteroate. 6-Hydroxymethyl-7,8-dihydropterin diphosphate + 4-Aminobenzoate <=> Diphosphate + Dihydropteroate (R03067, EC 2.5.1.15). Catalysed by dihydropteroate synthase: folP.
Step 11: Dihydropteroate => Dihydrofolate. ATP + Dihydropteroate + L-Glutamate <=> ADP + Orthophosphate + Dihydrofolate (R02237, EC 6.3.2.12, 6.3.2.17). Catalysed by dihydrofolate synthase / folylpolyglutamate synthase: Q2T90_01480.
Step 12: Dihydrofolate <=> Tetrahydrofolate. Tetrahydrofolate + NAD+ <=> Dihydrofolate + NADH + H+ (R00936, EC 1.5.1.3). Catalysed by dihydrofolate reductase: Q2T90_00465. Alternatively: Tetrahydrofolate + NADP+ <=> Dihydrofolate + NADPH + H+ (R00939, EC 1.5.1.3). Catalysed by dihydrofolate reductase: Q2T90_00465.

PreQ1 biosynthesis, GTP => 7-Aminomethyl-7-deazaguanine (module M00988, complete in this genome):
Step 1: GTP => Formamidopyrimidine nucleoside triphosphate. Reaction R00428 (folE2), as in step 1 of module M00126.
Step 2: Formamidopyrimidine nucleoside triphosphate => 2,5-Diaminopyrimidine nucleoside triphosphate. Reaction R05046 (folE2), as in step 2 of module M00126.
Step 3: 2,5-Diaminopyrimidine nucleoside triphosphate => 2,5-Diamino-6-(5'-triphosphoryl-3',4'-trihydroxy-2'-oxopentyl)-amino-4-oxopyrimidine. Reaction R05048 (folE2), as in step 3 of module M00126.
Step 4: 2,5-Diamino-6-(5'-triphosphoryl-3',4'-trihydroxy-2'-oxopentyl)-amino-4-oxopyrimidine => 7,8-Dihydroneopterin 3'-triphosphate. Reaction R04639 (folE2), as in step 4 of module M00126.
Step 5: 7,8-Dihydroneopterin 3'-triphosphate => 6-Carboxy-5,6,7,8-tetrahydropterin. 7,8-Dihydroneopterin 3'-triphosphate + H2O <=> 6-Carboxy-5,6,7,8-tetrahydropterin + Acetaldehyde + Triphosphate (R09959, EC 4.1.2.50). Catalysed by 6-pyruvoyltetrahydropterin/6-carboxytetrahydropterin synthase: Q2T90_06435, queD (Q2T90_08785).
Step 6: 6-Carboxy-5,6,7,8-tetrahydropterin => 7-Carboxy-7-carbaguanine. 6-Carboxy-5,6,7,8-tetrahydropterin <=> 7-Carboxy-7-carbaguanine + Ammonia (R10002, EC 4.3.99.3). Catalysed by 7-carboxy-7-deazaguanine synthase: queE (Q2T90_08780).
Step 7: 7-Carboxy-7-carbaguanine => 7-Cyano-7-carbaguanine. 2 ATP + Ammonia + 7-Carboxy-7-carbaguanine <=> 2 AMP + 2 Diphosphate + 7-Cyano-7-carbaguanine (R09978, EC 6.3.4.20). Catalysed by 7-cyano-7-deazaguanine synthase: queC (Q2T90_08790).
Step 8: 7-Cyano-7-carbaguanine => 7-Aminomethyl-7-carbaguanine. 7-Aminomethyl-7-carbaguanine + 2 NADP+ <=> 7-Cyano-7-carbaguanine + 2 NADPH + 2 H+ (R07605, EC 1.7.1.13). Catalysed by 7-cyano-7-deazaguanine reductase: queF (Q2T90_08880).

Molybdenum cofactor biosynthesis, GTP => molybdenum cofactor (module M00880, complete in this genome):
Step 1: GTP => (8S)-3',8-Cyclo-7,8-dihydroguanosine 5'-triphosphate. GTP + S-Adenosyl-L-methionine + Reduced acceptor <=> (8S)-3',8-Cyclo-7,8-dihydroguanosine 5'-triphosphate + 5'-Deoxyadenosine + L-Methionine + Acceptor (R09394, EC 4.1.99.22). Catalysed by GTP 3',8-cyclase: moaA (Q2T90_03965).
Step 2: (8S)-3',8-Cyclo-7,8-dihydroguanosine 5'-triphosphate => Precursor Z. (8S)-3',8-Cyclo-7,8-dihydroguanosine 5'-triphosphate + H2O <=> Precursor Z + Diphosphate (R11372, EC 4.6.1.17). Catalysed by cyclic pyranopterin monophosphate synthase: moaC (Q2T90_03995).
Step 3: Precursor Z => Molybdopterin. Precursor Z + 2 Thiocarboxy-[sulfur-carrier protein] <=> Molybdopterin + 2 Sulfur-carrier protein (R09395, EC 2.8.1.12). Catalysed by molybdopterin synthase catalytic subunit: Q2T90_03980.
Step 4: Molybdopterin => Adenylated molybdopterin. ATP + Molybdopterin <=> Diphosphate + Adenylated molybdopterin (R09726, EC 2.7.7.75). Catalysed by molybdopterin adenylyltransferase: Q2T90_04000.
Step 5: Adenylated molybdopterin => Molybdoenzyme molybdenum cofactor. Adenylated molybdopterin + Molybdate <=> Molybdoenzyme molybdenum cofactor + AMP + H2O (R09735, EC 2.10.1.1). Catalysed by molybdopterin molybdotransferase: Q2T90_03990.

Further reactions:
- GTP => 2,5-Diamino-6-(5-phospho-D-ribosylamino)pyrimidin-4(3H)-one. GTP + 4 H2O <=> Formate + 2,5-Diamino-6-(5-phospho-D-ribosylamino)pyrimidin-4(3H)-one + 2 Orthophosphate (R00425, EC 3.5.4.25). Catalysed by 3,4-dihydroxy 2-butanone 4-phosphate synthase / GTP cyclohydrolase II: ribB (Q2T90_01960).
- 7,8-Dihydroneopterin 3'-triphosphate => 6-Pyruvoyltetrahydropterin. 7,8-Dihydroneopterin 3'-triphosphate <=> 6-Pyruvoyltetrahydropterin + Triphosphate (R04286, EC 4.2.3.12). Catalysed by 6-pyruvoyltetrahydropterin/6-carboxytetrahydropterin synthase: Q2T90_06435, queD.
- 7,8-Dihydroneopterin => 7,8-Dihydroxanthopterin. 7,8-Dihydroneopterin + Oxygen <=> 7,8-Dihydroxanthopterin + Formate + Glycolaldehyde (R11037, EC 1.13.11.81). Catalysed by 7,8-dihydroneopterin aldolase/epimerase/oxygenase: folB.
- 7,8-Dihydroneopterin <=> 7,8-Dihydromonapterin (R11073, EC 5.1.99.8). Catalysed by 7,8-dihydroneopterin aldolase/epimerase/oxygenase: folB.
- Dihydrofolate <=> Folate. Dihydrofolate + NAD+ <=> Folate + NADH + H+ (R02235, EC 1.5.1.3). Catalysed by dihydrofolate reductase: Q2T90_00465.
- Folate => Tetrahydrofolate. Tetrahydrofolate + 2 NAD+ <=> Folate + 2 NADH + 2 H+ (R00937, EC 1.5.1.3). Catalysed by dihydrofolate reductase: Q2T90_00465.
- Tetrahydrofolate <=> THF-L-glutamate. ATP + Tetrahydrofolate + L-Glutamate <=> ADP + Orthophosphate + THF-L-glutamate (R00942, EC 6.3.2.17). Catalysed by dihydrofolate synthase / folylpolyglutamate synthase: Q2T90_01480.
- Folate => Tetrahydrofolate. Tetrahydrofolate + 2 NADP+ <=> Folate + 2 NADPH + 2 H+ (R00940, EC 1.5.1.3). Catalysed by dihydrofolate reductase: Q2T90_00465.
- Dihydrofolate <=> Folate. Dihydrofolate + NADP+ <=> Folate + NADPH + H+ (R02236, EC 1.5.1.3). Catalysed by dihydrofolate reductase: Q2T90_00465.
- 7,8-Dihydrobiopterin => Tetrahydrobiopterin. Tetrahydrobiopterin + NADP+ <=> 7,8-Dihydrobiopterin + NADPH + H+ (R11765, EC 1.5.1.3). Catalysed by dihydrofolate reductase: Q2T90_00465.
- Molybdoenzyme molybdenum cofactor => Guanylyl molybdenum cofactor. Molybdoenzyme molybdenum cofactor + GTP <=> Guanylyl molybdenum cofactor + Diphosphate (R11581, EC 2.7.7.77). Catalysed by molybdenum cofactor guanylyltransferase: mobA (Q2T90_03970).
- Chorismate => 4-Amino-4-deoxychorismate. Chorismate + L-Glutamine <=> 4-Amino-4-deoxychorismate + L-Glutamate (R01716, EC 2.6.1.85). Catalysed by para-aminobenzoate synthetase component II: Q2T90_08795; para-aminobenzoate synthetase component I: Q2T90_08800.
- 4-Amino-4-deoxychorismate => 4-Aminobenzoate. 4-Amino-4-deoxychorismate <=> 4-Aminobenzoate + Pyruvate (R05553, EC 4.1.3.38). Catalysed by 4-amino-4-deoxychorismate lyase: Q2T90_08805.
- THF-polyglutamate <=> THF-polyglutamate. ATP + THF-polyglutamate(n) + L-Glutamate <=> ADP + Orthophosphate + THF-polyglutamate(n+1) (R04241, EC 6.3.2.17). Catalysed by dihydrofolate synthase / folylpolyglutamate synthase: Q2T90_01480.

Compounds on the reference map, across all species:
GTP; Tetrahydrofolate; 5-Phospho-alpha-D-ribose 1-diphosphate; 4-Hydroxybenzoate; Chorismate; Glycolaldehyde; Dihydrobiopterin; Tetrahydrobiopterin; Dihydrofolate; Folate; 4-Aminobenzoate; Sepiapterin; Dihydropteroate; 5,6,7,8-Tetrahydromethanopterin; 6-(Hydroxymethyl)-7,8-dihydropterin; 2,5-Diamino-6-(5-phospho-D-ribosylamino)pyrimidin-4(3H)-one; Pyrimidodiazepine; 7,8-Dihydrobiopterin; THF-polyglutamate; 6-Pyruvoyltetrahydropterin; 6-Lactoyl-5,6,7,8-tetrahydropterin; 6-Hydroxymethyl-7,8-dihydropterin diphosphate; 7,8-Dihydroneopterin; 7,8-Dihydroneopterin 3'-triphosphate; Formamidopyrimidine nucleoside triphosphate; 2,5-Diaminopyrimidine nucleoside triphosphate; Molybdopterin; Dihydroneopterin phosphate; Neopterin; 7,8-Dihydromethanopterin; 2,5-Diamino-6-(5'-triphosphoryl-3',4'-trihydroxy-2'-oxopentyl)-amino-4-oxopyrimidine; Biopterin; THF-L-glutamate; 4-Amino-4-deoxychorismate; 4a-Hydroxytetrahydrobiopterin; 7-Cyano-7-carbaguanine; 7-Aminomethyl-7-carbaguanine; Molybdoenzyme molybdenum cofactor; Precursor Z; Tetrahydrosarcinapterin; Adenylated molybdopterin; Guanylyl molybdenum cofactor; 6-Carboxy-5,6,7,8-tetrahydropterin; 7-Carboxy-7-carbaguanine; L-threo-Tetrahydrobiopterin; 4-(beta-D-Ribofuranosyl)aniline 5'-phosphate; N-[(7,8-Dihydropterin-6-yl)methyl]-4-(beta-D-ribofuranosyl)aniline 5'-phosphate; 7,8-Dihydroneopterin 2'-phosphate; 7,8-Dihydroneopterin 2',3'-cyclic phosphate; 5,6,7,8-Tetrahydromonapterin; 7,8-Dihydromonapterin; 7,8-Dihydroxanthopterin; 7,8-Dihydromonapterin 3'-triphosphate; 4-(beta-D-Ribofuranosyl)phenol 5'-phosphate; (8S)-3',8-Cyclo-7,8-dihydroguanosine 5'-triphosphate; Cytidylyl molybdenum cofactor; Thio-molybdenum cofactor; 6-(1'-Hydroxy-2'-oxopropyl)-tetrahydropterin

Modules complete in this genome:
- Tetrahydrofolate biosynthesis, GTP => THF (M00126)
- Molybdenum cofactor biosynthesis, GTP => molybdenum cofactor (M00880)
- PreQ1 biosynthesis, GTP => 7-Aminomethyl-7-deazaguanine (M00988)

Related pathways:
- Purine metabolism; Benzoate degradation; Phenylalanine, tyrosine and tryptophan biosynthesis; One carbon pool by folate; Methane metabolism
